methylerythritol phosphate pathway II in Fucus serratus
Subsystem of 16bestgem Fucus serratus MALE, a genome-scale metabolic model of Fucus serratus. It holds 9 reactions and 17 genes.

1. CTP: 2-C-Methyl-D-erythritol 4-phosphate cytidylyltransferase (2.7.7.60-RXN)
   H+ + 2-C-methyl-D-erythritol 4-phosphate + CTP -> 4-(cytidine 5'-diphospho)-2-C-methyl-D-erythritol + diphosphate  (cytosol)
   Genes: F_serratus_M_contig3075_9934_1

2. ATP: 4-(Cytidine 5'-diphospho)-2-C-methyl-D-erythritol (2.7.1.148-RXN)
   4-(cytidine 5'-diphospho)-2-C-methyl-D-erythritol + ATP -> H+ + 2-phospho-4-(cytidine 5'-diphospho)-2-C-methyl-D-erythritol + ADP  (cytosol)
   Genes: F_serratus_M_contig97_21029_1

3. 2-Phospho-4-(cytidine 5'-diphospho)-2-C-methyl-D-erythritol (RXN0-302)
   2-phospho-4-(cytidine 5'-diphospho)-2-C-methyl-D-erythritol -> 2-C-methyl-D-erythritol-2,4-cyclodiphosphate + CMP  (cytosol)
   Genes: F_serratus_M_contig1556_3734_1

4. 4-hydroxy-3-methylbut-2-en-1-yl diphosphate synthase (RXN0-882)
   2-C-methyl-D-erythritol-2,4-cyclodiphosphate + 2 a reduced ferredoxin [iron-sulfur] cluster + H+ -> (E)-4-hydroxy-3-methylbut-2-en-1-yl diphosphate + 2 an oxidized ferredoxin [iron-sulfur] cluster + H2O  (cytosol)
   Genes: (F_serratus_M_contig86_19967_1 and F_serratus_M_contig465_14024_1) or (F_serratus_M_contig148_3319_1) or (F_serratus_M_contig59_16423_1)

5. isopentenyl-diphosphate:NAD(P)+ oxidoreductase (ISPH2-RXN)
   (E)-4-hydroxy-3-methylbut-2-en-1-yl diphosphate + 2 a reduced ferredoxin [iron-sulfur] cluster + 2 H+ -> 3-methylbut-3-en-1-yl diphosphate + 2 an oxidized ferredoxin [iron-sulfur] cluster + H2O  (cytosol)
   Genes: (F_serratus_M_contig86_19967_1 and F_serratus_M_contig465_14024_1) or (F_serratus_M_contig578_16199_1) or (F_serratus_M_contig692_18022_1)

6. Isopentenyl-diphosphate delta3-delta2-isomerase (IPPISOM-RXN)
   3-methylbut-3-en-1-yl diphosphate <-> prenyl diphosphate  (cytosol)
   Genes: (F_serratus_M_contig46_13913_1) or (F_serratus_M_contig607_16778_1) or (F_serratus_M_contig80_19392_1 and F_serratus_M_contig734_18571_1)

7. dimethyallyl diphosphate:NADP+ oxidoreductase (RXN0-884)
   (E)-4-hydroxy-3-methylbut-2-en-1-yl diphosphate + 2 a reduced ferredoxin [iron-sulfur] cluster + 2 H+ -> prenyl diphosphate + 2 an oxidized ferredoxin [iron-sulfur] cluster + H2O  (cytosol)
   Genes: (F_serratus_M_contig86_19967_1 and F_serratus_M_contig465_14024_1) or (F_serratus_M_contig692_18022_1) or (F_serratus_M_contig578_16199_1)

8. 1-Deoxy-D-xylulose-5-phosphate isomeroreductase (DXPREDISOM-RXN)
   2-C-methyl-D-erythritol 4-phosphate + NADP+ <-> 1-deoxy-D-xylulose 5-phosphate + NADPH + H+  (cytosol)
   Genes: F_serratus_M_contig7_18139_1

9. 1-Deoxy-D-xylulose-5-phosphate pyruvate-lyase (carboxylating) (DXS-RXN)
   H+ + pyruvate + D-glyceraldehyde 3-phosphate -> 1-deoxy-D-xylulose 5-phosphate + CO2  (cytosol)
   Genes: (F_serratus_M_contig109_829_1) or (F_serratus_M_contig5399_15519_1) or (F_serratus_M_contig1563_3774_1)

Genes: F_serratus_M_contig97_21029_1, F_serratus_M_contig3075_9934_1, F_serratus_M_contig7_18139_1, F_serratus_M_contig109_829_1, F_serratus_M_contig5399_15519_1, F_serratus_M_contig1563_3774_1, F_serratus_M_contig46_13913_1, F_serratus_M_contig607_16778_1, F_serratus_M_contig80_19392_1, F_serratus_M_contig734_18571_1, F_serratus_M_contig86_19967_1, F_serratus_M_contig465_14024_1, F_serratus_M_contig578_16199_1, F_serratus_M_contig692_18022_1, F_serratus_M_contig1556_3734_1, F_serratus_M_contig148_3319_1, F_serratus_M_contig59_16423_1